Target: A6ISJ6
Organism: Rattus norvegicus (translated from human by orthology)
Evidence: text mining, prediction, high-throughput screens or automatic expansion of pathway diagrams; not curated as such by hand
Identifier: A6ISJ6

Text-mined or predicted regulation:
- Transcription factors without a cited paper, each regulates transcription of A6ISJ6: A0A8I5ZMQ8, Ets1, Mitf [PAZAR, DoRothEA confidence D]; Tcf12 [ENCODE-proximal]